A KEGG organism pathway
Organism: Thermobacillus composti (Prokaryotes > Bacteria > Bacilli > Thermobacillus)
The steps and any description are KEGG's general ones. This genome's genes are matched to them by orthology.

## Genes
- Theco_0925: beta-galactosidase/beta-glucuronidase [K01190; EC 3.2.1.23]
- Theco_2389: beta-galactosidase/beta-glucuronidase [K01190; EC 3.2.1.23]
- Theco_0114: alpha-mannosidase [K01191; EC 3.2.1.24]
- Theco_0450: beta-galactosidase/beta-glucuronidase [K01192; EC 3.2.1.25]
- Theco_0557: beta-galactosidase/beta-glucuronidase [K01192; EC 3.2.1.25]
- Theco_3295: beta-galactosidase/beta-glucuronidase [K01192; EC 3.2.1.25]
- Theco_0422: alpha-L-fucosidase [K01206; EC 3.2.1.51]
- Theco_1545: hypothetical protein [K15923; EC 3.2.1.51]
- Theco_3223: hypothetical protein [K15923; EC 3.2.1.51]
- Theco_3231: hypothetical protein [K15923; EC 3.2.1.51]
- Theco_0462: O-glycosyl hydrolase [K01201; EC 3.2.1.45]
- Theco_0926: O-glycosyl hydrolase [K01201; EC 3.2.1.45]

The pathway described above: Other glycan degradation - Thermobacillus composti
KEGG pathway tco00511
Class: Metabolism > Glycan biosynthesis and metabolism
